Protein lipoylation via endogenous pathway in Kouleothrix aurantiaca

Class: Protein modification. Proteins placed by automatic annotation (unreviewed entries).

Sub-pathway: protein N(6)-(lipoyl)lysine from octanoyl-[acyl-carrier-protein]
Step 1 of 2: lipoyl(octanoyl) transferase (EC 2.3.1.181). Genes: lipB (SE17_12470, A0A0P9HE25)
  octanoyl-[ACP] + L-lysyl-[protein] = N(6)-octanoyl-L-lysyl-[protein] + holo-[ACP] + H(+) [RHEA:17665]
